Oxidative Phosphorylation in Streptomyces griseus subsp griseus NBRC 13350
Subsystem of EMBL GEMs Streptomyces griseus subsp griseus NBRC 13350, a genome-scale metabolic model of Streptomyces griseus subsp griseus NBRC 13350. It holds 16 reactions and 30 genes.
The model file names no subsystems; reactions are grouped by the subsystem or pathway that their identifiers have in BiGG, VMH, KEGG or MetaCyc, so a group may be only a fragment of its pathway.

reaction | equation | compartment | EC | gene rule | PMID
Formate dehydrogenase (quinone-8: 2 protons) | Formate [cytosol] + 3 H+ [cytosol] + Ubiquinone-8 [cytosol] -> CO2 [cytosol] + Ubiquinol-8 [cytosol] + 2 H+ [extracellular space] | several | 1.2.2.1 | WP_012381535.1 | -
Glucose dehydrogenase (ubiquinone-8 as acceptor) (periplasm) | Ubiquinone-8 [cytosol] + D-Glucose [periplasm] + H2O [periplasm] -> Ubiquinol-8 [cytosol] + D-Gluconate [periplasm] + H+ [periplasm] | several | - | WP_042497857.1 or WP_078562745.1 | -
L-Lactate dehydrogenase (ubiquinone) | L-Lactate + Ubiquinone-8 -> Pyruvate + Ubiquinol-8 | cytosol | 1.1.2.3 | WP_003964685.1 and WP_012378074.1 and WP_012378075.1 | -
Pyruvate oxidase | H2O + Pyruvate + Ubiquinone-8 -> Acetate + CO2 + Ubiquinol-8 | cytosol | - | WP_003965404.1 | -
NADH dehydrogenase (ubiquinone-8 ) | H+ + Nicotinamide adenine dinucleotide - reduced + Ubiquinone-8 -> Nicotinamide adenine dinucleotide + Ubiquinol-8 | cytosol | - | WP_012377639.1 or WP_012378067.1 or WP_075025215.1 | -
NADH dehydrogenase (demethylmenaquinone-8 & 0 protons) | 2-Demethylmenaquinone 8 + H+ + Nicotinamide adenine dinucleotide - reduced -> 2-Demethylmenaquinol 8 + Nicotinamide adenine dinucleotide | cytosol | - | WP_012377639.1 | -
NADPH Quinone Reductase (Ubiquinone-8) | H+ + Nicotinamide adenine dinucleotide phosphate - reduced + Ubiquinone-8 -> Nicotinamide adenine dinucleotide phosphate + Ubiquinol-8 | cytosol | - | WP_003968210.1 | -
Nitrite Reductase (NADH) | 5 H+ + 3 Nicotinamide adenine dinucleotide - reduced + Nitrite -> 2 H2O + 3 Nicotinamide adenine dinucleotide + Ammonium | cytosol | 1.7.1.4 | WP_012378494.1 and WP_012381049.1 and WP_012381050.1 | -
QRr | H+ + Nicotinamide adenine dinucleotide phosphate - reduced + Ubiquinone -> Nicotinamide adenine dinucleotide phosphate + Ubiquinol | cytosol | - | WP_012380118.1 | -
Thioredoxin reductase (NADPH) | H+ + Nicotinamide adenine dinucleotide phosphate - reduced + Oxidized thioredoxin -> Nicotinamide adenine dinucleotide phosphate + Reduced thioredoxin | cytosol | 1.8.1.9 | WP_003964568.1 or WP_012378885.1 or WP_012380079.1 | -
CYO1a | 2 H+ [cytosol] + 2 Ferricytochrome c [cytosol] + Ubiquinol [cytosol] -> 2 H+ [extracellular space] + 2 Ferrocytochrome c C42H53FeN8O6S2 [cytosol] + Ubiquinone [cytosol] | several | - | WP_003969637.1 and WP_003969638.1 and WP_012381266.1 | -
CYO1b | 0.5 O2 + 2 Ferrocytochrome c C42H53FeN8O6S2 -> H2O + 2 Ferricytochrome c | cytosol | - | WP_003969631.1 and WP_003969635.1 and WP_012381264.1 and WP_030705101.1 | -
Cytochrome oxidase bd (menaquinol-8: 2 protons) (periplasm) | 2 H+ [cytosol] + Menaquinol 8 [cytosol] + 0.5 O2 [cytosol] -> H2O [cytosol] + Menaquinone 8 [cytosol] + 2 H+ [periplasm] | several | - | WP_003967830.1 and WP_003967831.1 and WP_012380055.1 and WP_042497733.1 | -
L-Lactate dehydrogenase (menaquinone) | L-Lactate + Menaquinone 8 -> Menaquinol 8 + Pyruvate | cytosol | 1.1.2.3 | WP_003964685.1 and WP_012378074.1 and WP_012378075.1 | -
NADH dehydrogenase (menaquinone-8 & 0 protons) | H+ + Menaquinone 8 + Nicotinamide adenine dinucleotide - reduced -> Menaquinol 8 + Nicotinamide adenine dinucleotide | cytosol | - | WP_003968252.1 or WP_012377639.1 | -
NADPH Quinone Reductase (Menaquinone-8) | H+ + Menaquinone 8 + Nicotinamide adenine dinucleotide phosphate - reduced -> Menaquinol 8 + Nicotinamide adenine dinucleotide phosphate | cytosol | - | WP_003968252.1 | -

Genes: WP_003969637.1, WP_003969638.1, WP_012381266.1, WP_003969631.1, WP_003969635.1, WP_012381264.1, WP_030705101.1, WP_003967830.1, WP_003967831.1, WP_012380055.1, WP_042497733.1, WP_012381535.1, WP_042497857.1, WP_078562745.1, WP_003964685.1, WP_012378074.1, WP_012378075.1, WP_003968252.1, WP_012377639.1, WP_012378067.1, WP_075025215.1, WP_003968210.1, WP_012378494.1, WP_012381049.1, WP_012381050.1, WP_003965404.1, WP_012380118.1, WP_003964568.1, WP_012378885.1, WP_012380079.1